Methane metabolism - Streptomyces albidicamelliae
KEGG pathway sabd00680
Organism: Streptomyces albidicamelliae (Prokaryotes > Bacteria > Actinomycetota > Streptomyces)
Genes are placed on KEGG's reference pathway by orthology. The organism may not use every step.
Only part of this genome's gene assignments is listed here.
Class: Metabolism > Energy metabolism

[F420 biosynthesis, archaea (module M00378, partly present)]
Step 1: 5-Amino-6-(1-D-ribitylamino)uracil => 5-Amino-5-(4-hydroxybenzyl)-6-(D-ribitylimino)-5,6-dihydrouracil. 5-Amino-6-(1-D-ribitylamino)uracil + L-Tyrosine + S-Adenosyl-L-methionine <=> 5-Amino-5-(4-hydroxybenzyl)-6-(D-ribitylimino)-5,6-dihydrouracil + Iminoglycine + L-Methionine + 5'-Deoxyadenosine (R12161, EC 2.5.1.147). Catalysed by FO synthase: N8I86_22080.
Step 2: 5-Amino-5-(4-hydroxybenzyl)-6-(D-ribitylimino)-5,6-dihydrouracil => 7,8-Didemethyl-8-hydroxy-5-deazariboflavin. 5-Amino-5-(4-hydroxybenzyl)-6-(D-ribitylimino)-5,6-dihydrouracil + S-Adenosyl-L-methionine <=> 7,8-Didemethyl-8-hydroxy-5-deazariboflavin + Ammonia + L-Methionine + 5'-Deoxyadenosine (R12162, EC 4.3.1.32). Catalysed by FO synthase: N8I86_22080.
Step 3: New starting compound: (2S)-2-Phospholactate => (2S)-Lactyl-2-diphospho-5'-guanosine. (2S)-2-Phospholactate + GTP <=> (2S)-Lactyl-2-diphospho-5'-guanosine + Diphosphate (R09397, EC 2.7.7.68). Catalysed by 2-phospho-L-lactate/phosphoenolpyruvate guanylyltransferase: cofC (N8I86_26910).
Step 4: (2S)-Lactyl-2-diphospho-5'-guanosine + 7,8-Didemethyl-8-hydroxy-5-deazariboflavin => Coenzyme F420-0. 7,8-Didemethyl-8-hydroxy-5-deazariboflavin + (2S)-Lactyl-2-diphospho-5'-guanosine <=> Coenzyme F420-0 + GMP (R09398, EC 2.7.8.28). Catalysed by LPPG:FO 2-phospho-L-lactate transferase: cofD (N8I86_16580).
Step 5: Coenzyme F420-0 => Coenzyme F420-1. Reaction R09399.
Step 6: Coenzyme F420-1 => Coenzyme F420. Reaction R09400.

[Serine biosynthesis, glycerate-3P => serine (module M00020, partly present)]
Step 1: 3-Phospho-D-glycerate => 3-Phosphonooxypyruvate. 3-Phospho-D-glycerate + NAD+ <=> 3-Phosphonooxypyruvate + NADH + H+ (R01513, EC 1.1.1.95). Catalysed by D-3-phosphoglycerate dehydrogenase / 2-oxoglutarate reductase: serA (N8I86_26635).
Step 2: 3-Phosphonooxypyruvate => O-Phospho-L-serine. O-Phospho-L-serine + 2-Oxoglutarate <=> 3-Phosphonooxypyruvate + L-Glutamate (R04173, EC 2.6.1.52). Catalysed by phosphoserine aminotransferase: serC (N8I86_21640).
Step 3: O-Phospho-L-serine => L-Serine. Reaction R00582.

[Further reactions]
- Glycine => L-Serine. 5,10-Methylenetetrahydrofolate + Glycine + H2O <=> Tetrahydrofolate + L-Serine (R00945, EC 2.1.2.1). Catalysed by glycine hydroxymethyltransferase: N8I86_23440, N8I86_26380.
- 2-Phospho-D-glycerate <=> Phosphoenolpyruvate. 2-Phospho-D-glycerate <=> Phosphoenolpyruvate + H2O (R00658, EC 4.2.1.11). Catalysed by enolase 1/2/3: eno (N8I86_22855).
- Phosphoenolpyruvate => Oxaloacetate. Orthophosphate + Oxaloacetate <=> H2O + Phosphoenolpyruvate + CO2 (R00345, EC 4.1.1.31). Catalysed by phosphoenolpyruvate carboxylase: ppc (N8I86_22675).
- Acetyl phosphate <=> Acetyl-CoA. Acetyl-CoA + Orthophosphate <=> CoA + Acetyl phosphate (R00230, EC 2.3.1.8). Catalysed by phosphate acetyltransferase: pta (N8I86_26125).
- Glycerone phosphate <=> D-Fructose 1,6-bisphosphate. D-Fructose 1,6-bisphosphate <=> Glycerone phosphate + D-Glyceraldehyde 3-phosphate (R01068, EC 4.1.2.13). Catalysed by fructose-bisphosphate aldolase, class II: fbaA (N8I86_20565).
- D-Fructose 1,6-bisphosphate => D-Fructose 6-phosphate. D-Fructose 1,6-bisphosphate + H2O <=> D-Fructose 6-phosphate + Orthophosphate (R00762, EC 3.1.3.11). Catalysed by fructose-1,6-bisphosphatase II: glpX (N8I86_24420).
- L-Serine => 5,10-Methylenetetrahydromethanopterin. L-Serine + 5,6,7,8-Tetrahydromethanopterin <=> 5,10-Methylenetetrahydromethanopterin + Glycine + H2O (R09099, EC 2.1.2.1). Catalysed by glycine hydroxymethyltransferase: N8I86_23440, N8I86_26380.
- Phosphoenolpyruvate => Enolpyruvoyl-2-diphospho-5'-guanosine. Phosphoenolpyruvate + GTP <=> Enolpyruvoyl-2-diphospho-5'-guanosine + Diphosphate (R12646, EC 2.7.7.105). Catalysed by 2-phospho-L-lactate/phosphoenolpyruvate guanylyltransferase: cofC.
- Enolpyruvoyl-2-diphospho-5'-guanosine + 7,8-Didemethyl-8-hydroxy-5-deazariboflavin => Dehydro coenzyme F420-0. Enolpyruvoyl-2-diphospho-5'-guanosine + 7,8-Didemethyl-8-hydroxy-5-deazariboflavin <=> GMP + Dehydro coenzyme F420-0 (R12648, EC 2.7.8.28). Catalysed by LPPG:FO 2-phospho-L-lactate transferase: cofD.
- Formate => CO2. Formate + NAD+ <=> H+ + CO2 + NADH (R00519, EC 1.17.1.9). Catalysed by formate dehydrogenase subunit gamma: N8I86_09355.
